MapMan bin: RNA processing > pre-mRNA splicing > spliceosome-associated non-snRNP MOS4-associated complex (MAC) > associated components > component Bud31
Species: Triticum aestivum
Database: MapMan bin assignment (PLAZA 5.0)
Identifier: 16.2.5.2.9
Parent bin: RNA processing > pre-mRNA splicing > spliceosome-associated non-snRNP MOS4-associated complex (MAC) > associated components

Genes assigned to this bin (11):
- LOC123071481 (protein BUD31 homolog 1)
- LOC123058087 (protein BUD31 homolog 2)
- LOC123062661 (protein BUD31 homolog 1)
- TraesCS3B03G1099900
- LOC123135111 (protein BUD31 homolog 2)
- TraesCS7D03G0819600
- LOC123079818 (protein BUD31 homolog 1)
- TraesCS4B03G0048600
- LOC123182188 (protein BUD31 homolog 2)
- TraesCS3B03G0880700
- TraesCS3D03G0076700
